L-serine biosynthesis in Novacetimonas cocois

Class: Amino-acid biosynthesis. Proteins placed by automatic annotation (unreviewed entries).

Sub-pathway: L-serine from 3-phospho-D-glycerate
Step 2 of 3: phosphoserine transaminase (EC 2.6.1.52). Genes: NJLHNGOC_08210 (A0A365YWI4)
  O-phospho-L-serine + 2-oxoglutarate = 3-phosphooxypyruvate + L-glutamate [RHEA:14329]
Step 3 of 3: phosphoserine phosphatase (EC 3.1.3.3). Genes: serB (NJLHNGOC_11415, A0A365YTG2)
  O-phospho-D-serine + H2O = D-serine + phosphate [RHEA:24873]
  O-phospho-L-serine + H2O = L-serine + phosphate [RHEA:21208]
